Organism: Lentilactobacillus farraginis DSM 18382 = JCM 14108. Proteins placed by automatic annotation (unreviewed entries).

Sub-pathway: glycine from L-serine
Step 1 of 1: glycine hydroxymethyltransferase (EC 2.1.2.1). Genes: glyA (FD41_GL002300, A0A0R1W3X6)
  (6R)-5,10-methylene-5,6,7,8-tetrahydrofolate + glycine + H2O = (6S)-5,6,7,8-tetrahydrofolate + L-serine [RHEA:15481]

Pathway: glycine biosynthesis (amino-acid biosynthesis) in Lentilactobacillus farraginis DSM 18382 = JCM 14108.
